Organism: Brevundimonas naejangsanensis. Proteins placed by automatic annotation (unreviewed entries).

Member: 3-deoxy-8-phosphooctulonate synthase (EC 2.5.1.55). Genes: kdsA (DA69_05390, A0A172Y9K1), kdsA (D8I30_13415, A0A494RQS2)
  D-arabinose 5-phosphate + phosphoenolpyruvate + H2O = 3-deoxy-alpha-D-manno-2-octulosonate-8-phosphate + phosphate [RHEA:14053]

Pathway: lipopolysaccharide biosynthesis (bacterial outer membrane biogenesis) in Brevundimonas naejangsanensis.
